Glycolysis/gluconeogenesis in Kocuria palustris CD07 3
Subsystem of AGORA2 Kocuria palustris CD07 3, a genome-scale metabolic model of Kocuria palustris CD07 3, version 2.01. It holds 29 reactions and 34 genes.
Reactions are grouped by the subsystem they have in other AGORA2 strains.

1. alcohol dehydrogenase (ethanol), EC 1.1.1.1, 1.1.1.71
   Ethanol + NAD+ ⇌ Acetaldehyde + H+ + NADH  (cytoplasm)
   Genes: Kocuria_palustris_CD07_3__.RAST.CDS.1526 or Kocuria_palustris_CD07_3__.RAST.CDS.1301 or Kocuria_palustris_CD07_3__.RAST.CDS.232 or Kocuria_palustris_CD07_3__.RAST.CDS.233

2. Aldehyde Dehydrogenase (Acetaldehyde, NAD), EC 1.2.1.3, 1.2.1.5
   Acetaldehyde + H2O + NAD+ → Acetate + 2 H+ + NADH  (cytoplasm)
   Genes: Kocuria_palustris_CD07_3__.RAST.CDS.1524 or Kocuria_palustris_CD07_3__.RAST.CDS.464

3. Acetyl Coenzyme A Synthetase, EC 6.2.1.1
   Acetate + ATP + CoA → Acetyl-CoA + AMP + Diphosphate  (cytoplasm)
   Genes: Kocuria_palustris_CD07_3__.RAST.CDS.40 or Kocuria_palustris_CD07_3__.RAST.CDS.194 or Kocuria_palustris_CD07_3__.RAST.CDS.1841

4. pyruvate dehydrogenase (dihydrolipoamide) reversible, EC 2.3.1.12
   S-Acetyldihydrolipoamide + CoA ⇌ Acetyl-CoA + dihydrolipoamide  (cytoplasm)
   Genes: Kocuria_palustris_CD07_3__.RAST.CDS.2096

5. pyruvate dehydrogenase (dihydrolipoamide dehydrogenase), EC 1.8.1.4
   dihydrolipoamide + NAD+ → H+ + lipoamide + NADH  (cytoplasm)
   Genes: Kocuria_palustris_CD07_3__.RAST.CDS.2311 or Kocuria_palustris_CD07_3__.RAST.CDS.1543 or Kocuria_palustris_CD07_3__.RAST.CDS.476

6. Enolase, EC 4.2.1.11
   D-Glycerate 2-phosphate ⇌ H2O + Phosphoenolpyruvate  (cytoplasm)
   Genes: Kocuria_palustris_CD07_3__.RAST.CDS.1108

7. Pyruvate Kinase, EC 2.7.1.40
   ADP + H+ + Phosphoenolpyruvate → ATP + Pyruvate  (cytoplasm)
   Genes: Kocuria_palustris_CD07_3__.RAST.CDS.331

8. L-Lactate Dehydrogenase, EC 1.1.1.27
   L-lactate + NAD+ ⇌ H+ + NADH + Pyruvate  (cytoplasm)
   Genes: Kocuria_palustris_CD07_3__.RAST.CDS.903 or Kocuria_palustris_CD07_3__.RAST.CDS.1871

9. fructose-1-phosphate kinase, EC 2.7.1.56
   ATP + D-Fructose 1-phosphate → ADP + D-Fructose 1,6-bisphosphate + H+  (cytoplasm)
   Genes: Kocuria_palustris_CD07_3__.RAST.CDS.2147 and unknown gene

10. Fructose-Bisphosphate Aldolase, EC 4.1.2.13
   D-Fructose 1,6-bisphosphate ⇌ Dihydroxyacetone phosphate + Glyceraldehyde 3-phosphate  (cytoplasm)
   Genes: Kocuria_palustris_CD07_3__.RAST.CDS.2005

11. Triose-Phosphate Isomerase, EC 5.3.1.1
   Dihydroxyacetone phosphate ⇌ Glyceraldehyde 3-phosphate  (cytoplasm)
   Genes: Kocuria_palustris_CD07_3__.RAST.CDS.306

12. Glyceraldehyde-3-Phosphate Dehydrogenase, EC 1.2.1.12, 1.2.1.59
   Glyceraldehyde 3-phosphate + NAD+ + phosphate ⇌ 3-Phospho-D-glyceroyl phosphate + H+ + NADH  (cytoplasm)
   Genes: Kocuria_palustris_CD07_3__.RAST.CDS.308

13. Acylphosphatase, EC 3.6.1.7
   3-Phospho-D-glyceroyl phosphate + H2O → 3-Phospho-D-glycerate + H+ + phosphate  (cytoplasm)
   Genes: Kocuria_palustris_CD07_3__.RAST.CDS.149

14. Phosphoglycerate Kinase, EC 2.7.2.3
   3-Phospho-D-glycerate + ATP ⇌ 3-Phospho-D-glyceroyl phosphate + ADP  (cytoplasm)
   Genes: Kocuria_palustris_CD07_3__.RAST.CDS.307

15. D-Glyceraldehyde-3-phosphate:NADP+ oxidoreductase(phosphorylating), EC 1.2.1.13, 1.2.1.59
   Glyceraldehyde 3-phosphate + NADP+ + phosphate ⇌ 3-Phospho-D-glyceroyl phosphate + H+ + NADPH  (cytoplasm)
   Genes: Kocuria_palustris_CD07_3__.RAST.CDS.2157

16. Phosphoglycerate Mutase, EC 5.4.2.1, 5.4.2.11, 5.4.2.12
   D-Glycerate 2-phosphate ⇌ 3-Phospho-D-glycerate  (cytoplasm)
   Genes: Kocuria_palustris_CD07_3__.RAST.CDS.15

17. Fructose-Bisphosphatase, EC 3.1.3.11
   D-Fructose 1,6-bisphosphate + H2O → D-Fructose 6-phosphate + phosphate  (cytoplasm)
   Genes: Kocuria_palustris_CD07_3__.RAST.CDS.1624

18. beta-D-Glucose 6-phosphate ketol-isomerase, EC 5.3.1.9
   beta-D-glucose 6-phosphate ⇌ D-Fructose 6-phosphate  (cytoplasm)
   Genes: Kocuria_palustris_CD07_3__.RAST.CDS.301

19. Phosphofructokinase, EC 2.7.1.11
   ATP + D-Fructose 6-phosphate → ADP + D-Fructose 1,6-bisphosphate + H+  (cytoplasm)
   Genes: Kocuria_palustris_CD07_3__.RAST.CDS.1748

20. Glucose-6-Phosphate Isomerase, EC 5.3.1.9
   D-Glucose 6-phosphate ⇌ D-Fructose 6-phosphate  (cytoplasm)
   Genes: Kocuria_palustris_CD07_3__.RAST.CDS.301

21. aldose 1-epimerase (glucose), reversible, EC 5.1.3.3
   beta D-glucose ⇌ D-glucose  (cytoplasm)
   Genes: Kocuria_palustris_CD07_3__.RAST.CDS.79

22. Hexokinase (D-Glucose:ATP), EC 2.7.1.1, 2.7.1.2
   ATP + D-glucose → ADP + D-Glucose 6-phosphate + H+  (cytoplasm)

23. alpha-D-Glucose 6-phosphate ketol-isomerase, EC 5.3.1.9
   D-Glucose 6-phosphate ⇌ beta-D-glucose 6-phosphate  (cytoplasm)
   Genes: Kocuria_palustris_CD07_3__.RAST.CDS.301

24. phosphoglucomutase, EC 5.4.2.2
   beta D-Glucose 1-phosphate ⇌ beta-D-glucose 6-phosphate  (cytoplasm)
   Genes: Kocuria_palustris_CD07_3__.RAST.CDS.76

25. Phosphoglucomutase, EC 5.4.2.2, 5.4.2.5, 5.4.2.8
   D-Glucose 1-phosphate ⇌ D-Glucose 6-phosphate  (cytoplasm)
   Genes: Kocuria_palustris_CD07_3__.RAST.CDS.2171

26. glucose-1-phosphate adenylyltransferase, EC 2.7.7.27
   ATP + D-Glucose 1-phosphate + H+ → ADP alpha-D-glucoside(2-) + Diphosphate  (cytoplasm)
   Genes: unknown gene and (Kocuria_palustris_CD07_3__.RAST.CDS.2403 or Kocuria_palustris_CD07_3__.RAST.CDS.1966)

27. Phosphoenolpyruvate Carboxykinase (GTP), EC 4.1.1.32
   GTP + Oxaloacetate → CO2 + GDP + Phosphoenolpyruvate  (cytoplasm)
   Genes: Kocuria_palustris_CD07_3__.RAST.CDS.158

28. Phosphofructokinase, EC 2.7.1.11
   ATP + D-Tagatose 6-phosphate → ADP + H+ + D-Tagatose 1,6-biphosphate  (cytoplasm)
   Genes: (unknown gene and Kocuria_palustris_CD07_3__.RAST.CDS.2147) or Kocuria_palustris_CD07_3__.RAST.CDS.1748

29. D-Glyceraldehyde:NAD+ Oxidoreductase Ec:1.2.1.3
   D-Glyceraldehyde + H2O + NAD+ ⇌ D-glycerate + 2 H+ + NADH  (cytoplasm)
   Genes: Kocuria_palustris_CD07_3__.RAST.CDS.1524 or Kocuria_palustris_CD07_3__.RAST.CDS.464

Genes: Kocuria_palustris_CD07_3__.RAST.CDS.40, Kocuria_palustris_CD07_3__.RAST.CDS.194, Kocuria_palustris_CD07_3__.RAST.CDS.1841, Kocuria_palustris_CD07_3__.RAST.CDS.149, Kocuria_palustris_CD07_3__.RAST.CDS.1526, Kocuria_palustris_CD07_3__.RAST.CDS.1301, Kocuria_palustris_CD07_3__.RAST.CDS.232, Kocuria_palustris_CD07_3__.RAST.CDS.233, Kocuria_palustris_CD07_3__.RAST.CDS.1524, Kocuria_palustris_CD07_3__.RAST.CDS.464, Kocuria_palustris_CD07_3__.RAST.CDS.1108, Kocuria_palustris_CD07_3__.RAST.CDS.2005, Kocuria_palustris_CD07_3__.RAST.CDS.1624, Kocuria_palustris_CD07_3__.RAST.CDS.2147, Kocuria_palustris_CD07_3__.RAST.CDS.301, Kocuria_palustris_CD07_3__.RAST.CDS.79, Kocuria_palustris_CD07_3__.RAST.CDS.308, Kocuria_palustris_CD07_3__.RAST.CDS.2157, Kocuria_palustris_CD07_3__.RAST.CDS.2403, Kocuria_palustris_CD07_3__.RAST.CDS.1966, Kocuria_palustris_CD07_3__.RAST.CDS.903, Kocuria_palustris_CD07_3__.RAST.CDS.1871, Kocuria_palustris_CD07_3__.RAST.CDS.2096, Kocuria_palustris_CD07_3__.RAST.CDS.2311, Kocuria_palustris_CD07_3__.RAST.CDS.1543, Kocuria_palustris_CD07_3__.RAST.CDS.476, Kocuria_palustris_CD07_3__.RAST.CDS.158, Kocuria_palustris_CD07_3__.RAST.CDS.1748, Kocuria_palustris_CD07_3__.RAST.CDS.307, Kocuria_palustris_CD07_3__.RAST.CDS.15, Kocuria_palustris_CD07_3__.RAST.CDS.2171, Kocuria_palustris_CD07_3__.RAST.CDS.76, Kocuria_palustris_CD07_3__.RAST.CDS.331, Kocuria_palustris_CD07_3__.RAST.CDS.306